3,8-divinyl-chlorophyllide a biosynthesis I (aerobic, light-dependent)

Organism: Salvia miltiorrhiza Bunge
Source: RedsageCyc enzyme list, placed on PMN pathways by enzyme name (computationally predicted pathway/genome database)

Reaction steps:
1. uroporphyrinogen-III + 4 H+ => coproporphyrinogen III + 4 CO2 (EC 4.1.1.37; UROGENDECARBOX-RXN)
   enzyme: uroporphyrinogen decarboxylase, encoded by SMIL_00007620, SMIL_00016677
2. coproporphyrinogen III + dioxygen + 2 H+ => protoporphyrinogen IX + 2 CO2 + 2 H2O (EC 1.3.3.3; RXN0-1461)
   enzyme: coproporphyrinogen III oxidase, encoded by SMIL_00014145
3. protoporphyrinogen IX + 3 dioxygen => protoporphyrin IX + 3 hydrogen peroxide (EC 1.3.3.4; PROTOPORGENOXI-RXN)
   enzyme: protoporphyrinogen oxidase, encoded by SMIL_00016537, SMIL_00002283, SMIL_00029443, SMIL_00016594
4. ATP + protoporphyrin IX + Mg2+ + H2O => 3 H+ + Mg-protoporphyrin + phosphate + ADP (EC 6.6.1.1; RXN1F-20)
   enzyme: magnesium chelatase, encoded by SMIL_00011084, SMIL_00008892, SMIL_00008893, SMIL_00011866
5. S-adenosyl-L-methionine + Mg-protoporphyrin => S-adenosyl-L-homocysteine + magnesium-protoporphyrin IX 13-monomethyl ester (EC 2.1.1.11; RXN-MG-PROTOPORPHYRIN-METHYLESTER-SYN)
   enzyme: S-adenosyl-L-methionine:Mg-protoporphyrin IX methyltransferase, encoded by SMIL_00005976
6. magnesium-protoporphyrin IX 13-monomethyl ester + dioxygen + NADPH + H+ => 131-hydroxy-magnesium-protoporphyrin IX 13-monomethyl ester + NADP+ + H2O (EC 1.14.13.81; RXN-5282)
   enzyme: magnesium-protoporphyrin-IX 13-monomethyl ester,NADPH:oxygen monooxygenase, encoded by SMIL_00006099, SMIL_00019799
7. 131-hydroxy-magnesium-protoporphyrin IX 13-monomethyl ester + NADPH + H+ + dioxygen => 131-oxo-magnesium-protoporphyrin IX 13-monomethyl ester + NADP+ + 2 H2O (EC 1.14.13.81; RXN-5283)
   enzyme: 131-hydroxy-magnesium-protoporphyrin IX 13-monomethyl ester 13-dehydrogenase, encoded by SMIL_00006099, SMIL_00019799
8. 131-oxo-magnesium-protoporphyrin IX 13-monomethyl ester + dioxygen + NADPH => 3,8-divinyl protochlorophyllide a + NADP+ + 2 H2O (EC 1.14.13.81; RXN-5284)
   enzyme: 131-oxo-magnesium-protoporphyrin IX 13-monomethyl ester dehydrogenase, encoded by SMIL_00006099, SMIL_00019799
9. 3,8-divinyl protochlorophyllide a + NADPH + H+ + hν => NADP+ + 3,8-divinyl chlorophyllide a (EC 1.3.1.33; RXN-5285)
   enzyme: 3,8-divinyl-protochlorophyllide oxidoreductase, encoded by SMIL_00029020, SMIL_00030430

Genes (16): SMIL_00007620, SMIL_00016677, SMIL_00014145, SMIL_00016537, SMIL_00002283, SMIL_00029443, SMIL_00016594, SMIL_00011084, SMIL_00008892, SMIL_00008893, SMIL_00011866, SMIL_00005976, SMIL_00006099, SMIL_00019799, SMIL_00029020, SMIL_00030430

Identifier: CHLOROPHYLL-SYN
Synonyms: light-dependent aerobic 3,8-divinyl-chlorophyllide a biosynthesis I; light-dependent aerobic chlorophyllide a biosynthesis I
Pathway class: Chlorophyllide a Biosynthesis
Linked pathways: chlorophyllide a -> chlorophyll a biosynthesis I; uroporphyrinogen-III -> tetrapyrrole biosynthesis I (from glutamate)
Evidence in the reference record: computational, experimental
References: PMID 1392602, 7889936, 20127142, 8616232

Summary (from the reference record of this pathway):
General Information: Chlorophyll is a green photosynthetic pigment found in photosynthetic plants, algae, and bacteria. Its name is derived from ancient Greek: chloros = green and phyllon = leaf. Chlorophyll absorbs mostly in the blue and, to a lesser extent, red portions of the electromagnetic spectrum, hence its intense green color. There are several variants of chlorophyll (for example, see chlorophyll cycle for the biosynthesis of chlorophyll b and bacteriochlorophyll a biosynthesis for the biosynthesis of bacteriochlorophyll a). T This pathway describes the formation of chlorophyllide a, an important intermediate in the biosynthesis of all chlorophylls. About This Pathway The biosynthetic pathway of chlorophylls begins with the condensation of eight molecules of 5-aminolevulinate (ALA, originating from L-glutamate) to uroporphyrinogen-III, the first cyclic tetrapyrrole (see tetrapyrrole biosynthesis I (from glutamate)). This compound is then sequentially converted to protoporphyrin IX, which is the branch-point intermediate to hemes and chlorophylls. The incorporation of Mg2+ into protoporphyrin IX occurs at the next step, resulting in the formation of Mg-protoporphyrin (MgP). A methyl transferase subsequently converts MgP into magnesium-protoporphyrin IX 13-monomethyl ester (MgPMME), which is the substrate for a cyclase reaction, involving molecular oxygen. The cyclase forms 3,8-divinyl protochlorophyllide a, an intermediate that contains a fifth ring (ring E), characteristic of all chlorophylls. Finally, a combined action by 3,8-divinyl protochlorophyllide a 8-vinyl-reductase (NADPH) and protochlorophyllide oxidoreductase results in the light-dependent formation of chlorophyllide a. This biosynthetic pathway, which occurs in all aerobic photosynthetic organisms, has been described through genetic analysis of bacterial mutants and in vitro reconstitution of individual reactions [PMID 9442890, 12242396, 14617630].
